Reactions with no subsystem in unclassified Clostridiales 5 (metagenomic species pangenome msp_0597) (part 2 of 3)
Subsystem of Gut microbiome atlas model msp_0597, a genome-scale metabolic model of unclassified Clostridiales 5 (metagenomic species pangenome msp_0597). It holds 427 reactions.

138. isopentadecanoyl-1-acylglycerol-3-phosphate O-acyltransferase (rxn10217), EC 2.3.1.51
   fa3coa + 1-isopentadecanoyl-sn-glycerol 3-phosphate => CoA + 1,2-diisopentadecanoyl-sn-glycerol 3-phosphate  (cytosol)

139. anteisopentadecanoyl-glycerol-3-phosphate O-acyltransferase (rxn10209), EC 2.3.1.15
   Glycerol-3-phosphate + fa4coa => CoA + 1-anteisopentadecanoyl-sn-glycerol 3-phosphate  (cytosol)

140. anteisopentadecanoyl-1-acylglycerol-3-phosphate O-acyltransferase (rxn10218), EC 2.3.1.51
   fa4coa + 1-anteisopentadecanoyl-sn-glycerol 3-phosphate => CoA + 1,2-dianteisopentadecanoyl-sn-glycerol 3-phosphate  (cytosol)

141. isohexadecanoyl-glycerol-3-phosphate O-acyltransferase (rxn10210), EC 2.3.1.15
   Glycerol-3-phosphate + fa6coa => CoA + 1-isohexadecanoyl-sn-glycerol 3-phosphate  (cytosol)

142. isohexadecanoyl-1-acylglycerol-3-phosphate O-acyltransferase (rxn10219), EC 2.3.1.51
   fa6coa + 1-isohexadecanoyl-sn-glycerol 3-phosphate => CoA + 1,2-diisohexadecanoyl-sn-glycerol 3-phosphate  (cytosol)

143. fatty-acid-CoA ligase (octadecanoate transport via vectoral Co-A coupling) (rxn08454), EC 6.2.1.3
   ATP + CoA + H+ + ocdca => PPi + AMP + strcoa  (cytosol)

144. stearoyl-1-acylglycerol-3-phosphate O-acyltransferase (rxn10213), EC 2.3.1.51
   strcoa + 1-octadecanoyl-sn-glycerol 3-phosphate => CoA + 1,2-dioctadecanoyl-sn-glycerol 3-phosphate  (cytosol)

145. fatty-acid-CoA ligase (hexadecenoate transport via vectoral Co-A coupling) (rxn08453), EC 6.2.1.3
   ATP + CoA + H+ + hexadecenoate => PPi + AMP + Hexadecenoyl-CoA  (cytosol)

146. fatty-acid-CoA ligase (octadecenoate transport via vectoral Co-A coupling) (rxn08455), EC 6.2.1.3
   ATP + CoA + H+ + octadecenoate => PPi + AMP + Octadecenoyl-CoA  (cytosol)

147. Lysophospholipase L1 (2-acylglycerophosphotidate, n-C14:1) (periplasm) (rxn08798), EC 3.1.1.5
   H2O + 1-tetradec-7-enoyl-sn-glycerol 3-phosphate => H+ + Glycerol-3-phosphate + tetradecenoate  (cytosol)

148. fatty-acid-CoA ligase (tetradecenoate transport via vectoral Co-A coupling) (rxn08451), EC 6.2.1.3
   ATP + CoA + H+ + tetradecenoate => PPi + AMP + Tetradecenoyl-CoA  (cytosol)

149. 1-tetradecanoyl-sn-glycerol 3-phosphate O-acyltransferase (n-C12:0) (rxn08083), EC 2.3.1.51
   Dodecanoyl-ACP + 1-dodecanoyl-sn-glycerol 3-phosphate => ACP + 1,2-didodecanoyl-sn-glycerol 3-phosphate  (cytosol)

150. Lysophospholipase L1 (2-acylglycerophosphotidate, n-C12:0) (periplasm) (rxn08796), EC 3.1.1.5
   H2O + 1-dodecanoyl-sn-glycerol 3-phosphate => H+ + Glycerol-3-phosphate + ddca  (cytosol)

151. fatty-acid-CoA ligase (dodecanoate transport via vectoral Co-A coupling) (rxn08449), EC 6.2.1.3
   ATP + CoA + H+ + ddca => PPi + AMP + Lauroyl-CoA  (cytosol)

152. Glycerone phosphate phosphohydrolase (alkaline optimum) (rxn00743), EC 3.1.3.1
   H2O + Glycerone-phosphate => Phosphate + H+ + Glycerone  (cytosol)

153. 2-Methylpropanoyl-CoA CoA-carbonylmutase (rxn00877), EC 5.4.99.13
   Isobutyryl-CoA <=> Butyryl-CoA  (cytosol)

154. sn-Glycero-3-phospho-1-inositol glycerophosphohydrolase (rxn00889), EC 3.1.4.44, 3.1.4.46
   H2O + sn-glycero-3-Phospho-1-inositol => Glycerol-3-phosphate + L-Inositol  (cytosol)

155. 5-Methyltetrahyfrofolate:(acceptor) oxidoreductase (rxn00909), EC 1.5.1.20, 1.7.99.5
   5-10-Methylenetetrahydrofolate + FADH2 <=> FAD + 5-Methyltetrahydrofolate  (cytosol)

156. Phenol sulfate sulfohydrolase (rxn00925), EC 3.1.6.1
   H2O + Arylsulfate => Sulfate + H+ + Phenol  (cytosol)

157. S-(5-deoxy-D-ribos-5-yl)-L-homocysteine homocysteine-lyase (rxn00955), EC 4.4.1.21
   H2O + S-Ribosylhomocysteine => D-Ribose + Homocysteine  (cytosol)

158. citrate hydro-lyase (rxn00973), EC 4.2.1.3
   Citrate <=> Isocitrate  (cytosol)

159. Lactose 6-phosphate galactohydrolase (rxn01228), EC 3.2.1.23
   H2O + Lactose-6-phosphate => Phosphate + H+ + LACT  (cytosol)

160. Lactose galactohydrolase (rxn00816), EC 3.2.1.108, 3.2.1.23
   H2O + LACT => D-Glucose + Galactose  (cytosol)

161. Amylomaltase (maltohexaose) (rxn08129), EC 2.4.1.25
   Maltose + Maltohexaose <=> D-Glucose + Maltoheptaose  (cytosol)

162. Glucokinase (rxn09502), EC 2.7.1.2
   ATP + D-Glucose => ADP + beta-D-Glucose 6-phosphate  (cytosol)

163. beta-glucosidase (methyl-alpha-D-glucoside) (rxn09978), EC 3.2.1.21
   H2O + alpha-Methyl-D-glucoside <=> D-Glucose + Methanol  (cytosol)

164. beta-glucosidase (rxn09979), EC 3.2.1.21
   H2O + beta-Methylglucoside <=> D-Glucose + Methanol  (cytosol)

165. Protein-L-glutamate-O4-methyl-ester acylhydrolase (rxn06196), EC 3.1.1.61
   H2O + Protein glutamate methyl ester <=> H+ + Methanol + Protein glutamate  (cytosol)

166. S-Adenosyl-L-methionine:protein-L-glutamate O-methyltransferase (rxn06195), EC 2.1.1.80
   S-Adenosyl-L-methionine + Protein glutamate => S-Adenosyl-homocysteine + Protein glutamate methyl ester  (cytosol)

167. aldose-1-epimerase (rxn08582), EC 5.1.3.3
   beta D-Galactose <=> Galactose  (cytosol)

168. butanoate:NAD+ delta2-oxidoreductase (rxn01237), EC 1.3.1.31
   NADH + H+ + 2-Butenoate => NAD + Butyrate  (cytosol)

169. Isomaltose 6-alpha-D-glucanohydrolase (rxn01259), EC 3.2.1.10
   H2O + Brachiose => 2 D-Glucose  (cytosol)

170. N-Acyl-O-acetylneuraminate O-acetylesterase (rxn01321), EC 3.1.1.53
   H2O + N-Acetyl-O-acetylneuraminate => Acetate + H+ + Neu5Ac  (cytosol)

171. O-Acetylhomoserine succinate-lyase (adding cysteine) (rxn03382), EC 2.5.1.48
   Selenocysteine + O-Acetylhomoserine <=> Acetate + H+ + Selenocystathionine  (cytosol)

172. Selenocystathionine Lysteine-lyase (deaminating) (rxn03374), EC 4.4.1.1
   H2O + Selenocystathionine <=> NH3 + 2-Oxobutyrate + Selenocysteine  (cytosol)

173. rxn01340, EC 1.14.14.1
   NADPH + O2 + H+ + Androstenedione => H2O + NADP + 19-Hydroxyandrostenedione  (cytosol)

174. 3-Hydroxy-2-methylpropanoate:NAD+ oxidoreductase (rxn01480), EC 1.1.1.31, 1.1.1.35
   NADH + H+ + 3-Oxo-2-methylpropanoate => NAD + 3-Hydroxyisobutyrate  (cytosol)

175. Pyrimidine-5'-nucleotide phosphoribo(deoxyribo)hydrolase (rxn01562), EC 3.2.2.10
   H2O + Pyrimidine 5'-nucleotide => 3 H+ + ribose-5-phosphate + Pyrimidine  (cytosol)

176. D-Sedoheptulose-7-phosphate:thiamin diphosphate (rxn04678), EC 2.2.1.1
   TPP + Sedoheptulose7-phosphate <=> ribose-5-phosphate + 2-(1,2-Dihydroxyethyl)-TPP  (cytosol)

177. D-xylulose-5-phosphate:thiamin diphosphate (rxn04676), EC 2.2.1.1, 2.2.1.3
   TPP + D-Xylulose5-phosphate <=> Glyceraldehyde3-phosphate + 2-(1,2-Dihydroxyethyl)-TPP  (cytosol)

178. ATP:streptomycin 3''-adenylyltransferase (rxn01594), EC 2.7.7.47
   ATP + Streptomycin => PPi + 3''-Adenylylstreptomycin  (cytosol)

179. Purine nucleoside:orthophosphate ribosyltransferase (rxn01684), EC 2.4.2.1
   Phosphate + H+ + Nebularine <=> Purine + Ribose 1-phosphate  (cytosol)

180. Shikimate:NADP+ 5-oxidoreductase (rxn01741), EC 1.1.1.25
   NADPH + H+ + 5-Dehydroshikimate => NADP + Shikimate  (cytosol)

181. rxn01811, EC 1.14.14.1
   NADPH + O2 + H+ + Testosterone => H2O + NADP + 19-Hydroxytestosterone  (cytosol)

182. O-Succinyl-L-homoserine succinate-lyase (adding cysteine) (rxn01816), EC 2.5.1.48, 4.2.99.9
   Succinate + Cystathionine <=> L-Cysteine + O-Succinyl-L-homoserine  (cytosol)

183. 2-Acyl-sn-glycero-3-phosphocholine acylhydrolase (rxn01982), EC 3.1.1.5
   H2O + 3-Lysolecithin => Carboxylic acid + H+ + Glycerophosphocholine  (cytosol)

184. (R)-10-Hydroxystearate 10-hydro-lyase (rxn02023), EC 4.2.1.53
   H2O + Oleate => (R)-10-Hydroxystearate  (cytosol)

185. dTDPglucose 4-epimerase (rxn02138), EC 5.1.3.2
   dTDPglucose <=> dTDP-galactose  (cytosol)

186. 3'-Ribonucleotide phosphohydrolase (rxn02195), EC 3.1.3.6
   H2O + 3'-Ribonucleotide => Phosphate + H+ + Ribonucleoside  (cytosol)

187. 1-Palmitoylglycerol-3-phosphate:NADP+ oxidoreductase (rxn02410), EC 1.1.1.101
   NADPH + H+ + Palmitoylglycerone phosphate => NADP + 1-Palmitoylglycerol 3-phosphate  (cytosol)

188. Nucleoside-2',3'-cyclic-phosphate 3'-nucleotidohydrolase (rxn02454), EC 3.1.4.16
   H2O + 2',3'-Cyclic nucleotide => Nucleoside 3'-phosphate  (cytosol)

189. Galactosylglycerol galactohydrolase (rxn02581), EC 3.2.1.23
   H2O + Galactosylglycerol => Glycerol + Galactose  (cytosol)

190. N-Acetylmuramoyl-Ala amidohydrolase (rxn02875), EC 3.5.1.28
   H2O + N-Acetylmuramoyl-Ala <=> L-Alanine + N-Acetyl-D-muramoate  (cytosol)

191. N-Acetylmuramoyl-Ala amidohydrolase (rxn14346), EC 3.5.1.28
   H2O + N-Acetylmuramoyl-Ala <=> L-Alanine + N-Acetylmuramate  (cytosol)

192. Trihexosylceramide N-acetylhexosaminohydrolase (rxn02922), EC 3.2.1.52
   H2O + Globoside => N-Acetyl-D-chondrosamine + Trihexosylceramide  (cytosol)

193. (S)-4-Amino-5-oxopentanoate:NADP+ 5-oxidoreductase (rxn02990), EC 1.2.1.41
   NADP + Phosphate + L-Glutamate1-semialdehyde <=> NADPH + L-Glutamyl 1-phosphate  (cytosol)

194. Glycodeoxycholate amidohydrolase (rxn03094), EC 3.5.1.24
   H2O + Glycodeoxycholate <=> Glycine + Deoxycholate  (cytosol)

195. Taurodeoxycholate amidohydrolase (rxn03095), EC 3.5.1.24
   H2O + Taurodeoxycholate <=> Taurine + Deoxycholate  (cytosol)

196. 1-(1-Alkenyl)-sn-glycero-3-phosphocholine acylhydrolase (rxn03102), EC 3.1.1.5
   H2O + 1-Alkenylglycerophosphocholine => H+ + Glycerophosphocholine + Alkenate  (cytosol)

197. ATP:L-methione S-adenosyltransferase (rxn03264), EC 2.5.1.6
   H2O + ATP + Selenomethionine <=> Phosphate + PPi + Se-Adenosylselenomethionine  (cytosol)

198. rxn03282, EC 1.1.1.1
   NAD + 5beta-Cholestane-3alpha,7alpha,26-triol <=> NADH + H+ + 3alpha,7alpha-Dihydroxy-5beta-cholestan-26-al  (cytosol)

199. Se-Adenosylselenohomocysteine hydrolase (rxn03378), EC 3.3.1.1
   H2O + Se-Adenosylselenohomocysteine <=> Adenosine + Selenohomocysteine  (cytosol)

200. Undecaprenyl-diphospho-N-acetylmuramoyl-(N-acetylglucosamine)- (rxn03409), EC 6.3.1.2
   ATP + NH3 + Undecaprenyl-diphospho-N-acetylmuramoyl--N-acetylglucosamine-L-ala-D-glu-meso-2-6-diaminopimeloyl-D-ala-D-ala => ADP + Phosphate + H+ + Undecaprenyl-diphospho-N-acetylmuramoyl-(N-acetylglucosamine)-L-alanyl-D-glutaminyl-meso-2,6-diaminopimeloyl-D-alanyl-D-alanine  (cytosol)

201. Gal-beta1->3GalNAc-beta1->4Gal-beta1->4Glc-beta1->1'Cer (rxn03462), EC 3.2.1.23
   H2O + GA1 => Galactose + GA2  (cytosol)

202. beta-D-Galactosyl-1,4-beta-D-glucosylceramide (rxn02495), EC 3.2.1.52
   H2O + GA2 => N-Acetyl-D-chondrosamine + LacCer  (cytosol)

203. Acylneuraminyl hydrolase (rxn03465), EC 3.2.1.18
   H2O + GQ1 => Neu5Ac + GT1b  (cytosol)

204. rxn03467, EC 3.2.1.18
   H2O + GT1b => Neu5Ac + GD1b  (cytosol)

205. rxn03548, EC 1.1.1.1
   trans-3-Chloro-2-propene-1-ol => 2 H+ + 3-Chloroallyl aldehyde  (cytosol)

206. rxn03549, EC 1.1.1.1
   cis-3-Chloro-2-propene-1-ol => 2 H+ + 3-Chloroallyl aldehyde  (cytosol)

207. Parathion:oxygen oxidoreductase (RH-hydroxylating or -epoxidizing) (rxn03572), EC 1.14.14.1
   H2O + DNTP => H2S + Paraoxon  (cytosol)

208. trans-hexaprenyltranstransferase (rxn03891), EC 2.5.1.30
   Isopentenyldiphosphate + all-trans-Hexaprenyl diphosphate => PPi + all-trans-Heptaprenyl diphosphate  (cytosol)

209. rxn12008, EC 2.5.1.-
   Isopentenyldiphosphate + all-trans-Heptaprenyl diphosphate => PPi + Farnesylfarnesylgeraniol  (cytosol)

210. (E)-octaprenyl-diphosphate:isopentenyl-diphosphate (rxn05028), EC 2.5.1.11
   Isopentenyldiphosphate + Farnesylfarnesylgeraniol => PPi + Solanesyl diphosphate  (cytosol)

211. (E)-nonaprenyl-diphosphate:isopentenyl-diphosphatenonaprenyltranstransferase (rxn14012), EC 2.5.1.-
   Isopentenyldiphosphate + Solanesyl diphosphate => PPi + all trans Decaprenyl diphosphate  (cytosol)

212. di-trans,poly-cis-decaprenyl-diphosphate:isopentenyl-diphosphate (rxn05030), EC 2.5.1.31
   Isopentenyldiphosphate + all trans Decaprenyl diphosphate => PPi + Bactoprenyl diphosphate  (cytosol)

213. murein polymerizing transglycosylase 2 (three linked units) (rxn08958)
   Undecaprenyl-diphospho-N-acetylmuramoyl--N-acetylglucosamine-L-ala-D-glu-meso-2-6-diaminopimeloyl-D-ala-D-ala + two linked disacharide pentapeptide murein units (uncrosslinked, middle of chain) <=> Bactoprenyl diphosphate + three linked disacharide pentapeptide murein units (uncrosslinked, middle of chain)  (cytosol)

214. murein crosslinking transpeptidase 1A:(A2pm->D-ala) (periplasm) (rxn08889)
   three linked disacharide pentapeptide murein units (uncrosslinked, middle of chain) <=> 2 D-Alanine + three disacharide linked murein units (pentapeptide crosslinked tetrapeptide (A2pm->D-ala) tetrapeptide corsslinked tetrapeptide (A2pm->D-ala)) (middle of chain)  (cytosol)

215. murein D,D-carboxypeptidase (murein5px4p) (periplasm) (rxn08890), EC 3.4.16.4
   H2O + two disacharide linked murein units, pentapeptide crosslinked tetrapeptide (A2pm->D-ala) (middle of chain) <=> D-Alanine + two disacharide linked murein units, tetrapeptide corsslinked tetrapeptide (A2pm->D-ala) (middle of chain)  (cytosol)

216. murein D,D-carboxypeptidase (murein5px4px4p) (periplasm) (rxn08891), EC 3.4.16.4
   H2O + three disacharide linked murein units (pentapeptide crosslinked tetrapeptide (A2pm->D-ala) tetrapeptide corsslinked tetrapeptide (A2pm->D-ala)) (middle of chain) <=> D-Alanine + three disacharide linked murein units (tetrapeptide crosslinked tetrapeptide (A2pm->D-ala) & tetrapeptide corsslinked tetrapeptide (A2pm->D-ala)) (middle of chain)  (cytosol)

217. murein D,D-carboxypeptidase (murein5p5p) (periplasm) (rxn08892), EC 3.4.16.4
   H2O + two linked disacharide pentapeptide murein units (uncrosslinked, middle of chain) <=> D-Alanine + two linked disacharide pentapeptide and tetrapeptide murein units (uncrosslinked, middle of chain)  (cytosol)

218. murein D,D-carboxypeptidase (murein5p4p) (periplasm) (rxn08893), EC 3.4.16.4
   H2O + two linked disacharide pentapeptide and tetrapeptide murein units (uncrosslinked, middle of chain) <=> D-Alanine + two linked disacharide tetrapeptide murein units (uncrosslinked, middle of chain)  (cytosol)

219. murein D,D-carboxypeptidase (murein5p3p) (periplasm) (rxn08894), EC 3.4.16.4
   H2O + two linked disacharide pentapeptide and tripeptide murein units (uncrosslinked, middle of chain) <=> D-Alanine + two linked disacharide tetrapeptide and tripeptide murein units (uncrosslinked, middle of chain)  (cytosol)

220. murein L,D-carboxypeptidase (murein4p3p) (periplasm) (rxn08929), EC 3.4.17.13
   H2O + two linked disacharide tetrapeptide and tripeptide murein units (uncrosslinked, middle of chain) <=> D-Alanine + two linked disacharide tripeptide murein units (uncrosslinked, middle of chain)  (cytosol)

221. murein D,D-endopeptidase (murein5px4p) (periplasm) (rxn08897)
   H2O + two disacharide linked murein units, pentapeptide crosslinked tetrapeptide (A2pm->D-ala) (middle of chain) <=> two linked disacharide pentapeptide and tetrapeptide murein units (uncrosslinked, middle of chain)  (cytosol)

222. UDPMurAc(oyl-L-Ala-D-gamma-Glu-L-Lys-D-Ala-D-Ala):undecaprenyl- (rxn03902), EC 2.7.8.13
   Undecaprenylphosphate + UDP-N-acetylmuramoyl-L-alanyl-D-glutamyl-L-lysyl-D-alanyl-D-alanine <=> UMP + N-acetylmuramoyl-L-alanyl-D-glutamyl-L-lysyl-D-alanyl-D-alanine-diphosphoundecaprenol  (cytosol)

223. UDP-N-acetylglucosamine-N-acetylmuramyl-(pentapeptide)pyrophosphoryl-undecaprenol N-acetylglucosamine transferase (rxn03405), EC 2.4.1.227
   UDP-N-acetylglucosamine + N-acetylmuramoyl-L-alanyl-D-glutamyl-L-lysyl-D-alanyl-D-alanine-diphosphoundecaprenol <=> UDP + Undecaprenyl-diphospho-N-acetylmuramoyl-(N-acetylglucosamine)-L-alanyl-D-glutamyl-L-lysyl-D-alanyl-D-alanine  (cytosol)

224. Undecaprenyl-diphospho-N-acetylmuramoyl-(N-acetylglucosamine)- (rxn03406), EC 6.3.1.2
   ATP + NH3 + Undecaprenyl-diphospho-N-acetylmuramoyl-(N-acetylglucosamine)-L-alanyl-D-glutamyl-L-lysyl-D-alanyl-D-alanine => ADP + Phosphate + H+ + Undecaprenyl-diphospho-N-acetylmuramoyl-(N-acetylglucosamine)-L-alanyl-D-glutaminyl-L-lysyl-D-alanyl-D-alanine  (cytosol)

225. (R)-2-Hydroxyacid:NADP+ oxidoreductase (rxn03964), EC 1.1.1.272
   NADP + (S)-3-Sulfolactate <=> NADPH + H+ + 3-Sulfopyruvate  (cytosol)

226. ferreirin:NADP+ oxidoreductase (rxn04418), EC 1.3.1.45
   NADPH + H+ + Dehydroferreirin <=> NADP + Ferreirin  (cytosol)

227. 5'-ribonucleotide phosphohydrolase (rxn05050), EC 3.1.3.5
   H2O + 5'-Ribonucleotide => Phosphate + H+ + Ribonucleoside  (cytosol)

228. FACOAL140(ISO) (rxn05247), EC 6.2.1.3
   ATP + CoA + H+ + fa1 => PPi + AMP + fa1coa  (cytosol)

229. FACOAL150(anteiso) (rxn05248), EC 6.2.1.3
   ATP + CoA + H+ + fa4 => PPi + AMP + fa4coa  (cytosol)

230. FACOAL150(ISO) (rxn05249), EC 6.2.1.3
   ATP + CoA + H+ + fa3 => PPi + AMP + fa3coa  (cytosol)

231. FACOAL160(ISO) (rxn05250), EC 6.2.1.3
   ATP + CoA + H+ + fa6 => PPi + AMP + fa6coa  (cytosol)

232. FACOAL170(anteiso) (rxn05251), EC 6.2.1.3
   ATP + CoA + H+ + fa12 => PPi + AMP + fa12coa  (cytosol)

233. FACOAL170(ISO) (rxn05252), EC 6.2.1.3
   ATP + CoA + H+ + fa11 => PPi + AMP + fa11coa  (cytosol)

234. rxn05778, EC 1.4.1.1, 1.4.1.2, 1.4.1.3, 1.4.1.4, 1.4.1.5, 1.4.1.7, 1.4.1.8, 1.4.1.9, 1.4.1.10, 1.4.1.12, 1.4.1.15, 1.4.1.19, 1.4.1.20
   NADH + NH3 + 2-Oxo acid => H2O + NAD + alpha-Amino acid  (cytosol)

235. rxn05779, EC 1.4.1.1, 1.4.1.2, 1.4.1.3, 1.4.1.4, 1.4.1.5, 1.4.1.7, 1.4.1.8, 1.4.1.9, 1.4.1.10, 1.4.1.12, 1.4.1.15, 1.4.1.19, 1.4.1.20
   NADPH + NH3 + 2-Oxo acid => H2O + NADP + alpha-Amino acid  (cytosol)

236. Secondary_alcohol:NAD+ oxidoreductase (rxn05872), EC 1.1.1.1
   NADH + H+ + Ketone => NAD + Secondary alcohol  (cytosol)

237. Orthophosphoric-monoester phosphohydrolase (alkaline optimum) (rxn05874), EC 3.1.3.1, 3.1.3.2
   H2O + Phosphate monoester => Phosphate + Alcohol + H+  (cytosol)

238. L-Histidinal:NAD+ oxidoreductase (rxn05934), EC 1.1.1.23
   2 NADH + H+ + L-Histidine => H2O + 2 NAD + L-Histidinal  (cytosol)

239. 2-Lysophosphatidylcholine acylhydrolase (rxn05962), EC 3.1.1.5
   2 H2O + Lecithin => 2 Carboxylic acid + 2 H+ + Glycerophosphocholine  (cytosol)

240. triacylglycerol acylhydrolase (rxn05990), EC 3.1.1.3, 3.1.1.34, 3.1.1.79
   H2O + Triglyceride => Carboxylic acid + H+ + 1,2-Diacyl-sn-glycerol  (cytosol)

241. 1,2-Diacyl-sn-glycerol acylhydrolase (rxn06218), EC 3.1.1.3
   H2O + 1,2-Diacyl-sn-glycerol => Carboxylic acid + H+ + 2-Glyceride  (cytosol)

242. acyl-[acyl-carrier-protein]:NAD+ oxidoreductase (rxn05994), EC 1.3.1.9
   NADH + H+ + trans-2,3-Dehydroacyl-[acyl-carrier protein] => NAD + Acyl-[acyl-carrier protein]  (cytosol)

243. NADH:ubiquinone oxidoreductase (rxn06108), EC 1.6.5.3
   NADH + H+ + Q => NAD + QH2  (cytosol)

244. N -Carbamoyl-D-amino acid amidohydrolase (rxn06123), EC 3.5.1.77
   H2O + H+ + N-Carbamoyl-D-amino acid <=> CO2 + NH3 + D-Amino acid  (cytosol)

245. rxn06285, EC 2.1.1.72
   S-Adenosyl-L-methionine + DNA adenine => S-Adenosyl-homocysteine + H+ + DNA 6-methylaminopurine  (cytosol)

246. tRNA-uridine uracilmutase (rxn06298), EC 5.4.99.12
   tRNA uridine => tRNA pseudouridine  (cytosol)

247. alpha-L-fucoside fucohydrolase (rxn06328), EC 3.2.1.51
   H2O + alpha-L-Fucoside => Alcohol + L-Fucose  (cytosol)

248. ADP-D-ribosyl-[dinitrogen reductase] ADPribosylhydrolase (rxn06381), EC 3.2.2.24
   H2O + ADP-D-ribosyl-[dinitrogen reductase] <=> ADP-D-ribose + [Dinitrogen reductase]  (cytosol)

249. rxn06394, EC 3.2.1.18
   H2O + GM3 => Neu5Ac + LacCer  (cytosol)

250. 5,10-Methylenetetrahydrofolate:tRNA-UpsiC (rxn06459), EC 2.1.1.74
   5-10-Methylenetetrahydrofolate + FADH2 + tRNA UpsiC => FAD + Tetrahydrofolate + tRNA TpsiC  (cytosol)

251. tRNA-guanine:queuine tRNA-ribosyltransferase (rxn06485), EC 2.4.2.29
   Base Q + tRNA guanine => H+ + Guanine + tRNA queuine  (cytosol)

252. Monoamide of a dicarboxylic acid amidohydrolase (rxn06489), EC 3.5.1.3
   H2O + Monoamide of a dicarboxylic acid => NH3 + Dicarboxylate  (cytosol)

253. (S)-2-haloacid halidohydrolase (rxn06500), EC 3.8.1.2, 3.8.1.10
   H2O + (S)-2-Haloacid <=> 2 H+ + Halide + (R)-2-Hydroxyacid  (cytosol)

254. NADH:protein-disulfide oxidoreductase (rxn06525), EC 1.8.1.8
   NAD + Protein dithiol => NADH + H+ + Protein disulfide  (cytosol)

255. NADPH:protein-disulfide oxidoreductase (rxn06526), EC 1.8.1.8
   NADP + Protein dithiol <=> NADPH + H+ + Protein disulfide  (cytosol)

256. UDPglucose:poly(glycerol-phosphate) alpha-D-glucosyltransferase (rxn06565), EC 2.4.1.52
   UDP-glucose + (Glycerophosphate)n <=> UDP + alpha-D-Glucosylpoly(glycerol phosphate)  (cytosol)

257. GDP-L-fucose:beta-D-galactosyl-R 2-fucosyltransferase (rxn06581), EC 2.4.1.69
   GDP-L-fucose + beta-D-Galactosyl-R <=> GDP + alpha-L-Fucosyl-1,2-beta-D-galactosyl-R  (cytosol)

258. S-(2-Hydroxyacyl)glutathione hydrolase (rxn06584), EC 3.1.2.6
   H2O + S-(2-Hydroxyacyl)glutathione => GSH + 2-Hydroxy carboxylate  (cytosol)

259. arsenate reductase (rxn08171), EC 1.20.4.1
   2 GSH + 2 H+ + Arsenate <=> H2O + Oxidized glutathione + Arsenite  (cytosol)

260. Alkane,reduced-flaboprotein:oxygen oxidoreductase (RH-hydroxylating (rxn06597), EC 1.14.14.1
   O2 + RH + Reduced flavoprotein => H2O + ROH + Oxidized flavoprotein  (cytosol)

261. Aminoacyl-tRNA aminoacylhydrolase (rxn06624), EC 3.1.1.29
   H2O + N-Substituted aminoacyl-tRNA => H+ + tRNA + N-Substituted amino acid  (cytosol)

262. UDP-N-acetyl-D-glucosamine:N-acetyl-D-glucosaminyl diphosphodolichol (rxn06709), EC 2.4.1.141
   UDP-N-acetylglucosamine + N-Acetyl-D-glucosaminyldiphosphodolichol <=> UDP + Chitobiosyldiphosphodolichol  (cytosol)

263. Biotin:apo-[acetyl-CoA:carbondioxide ligase (ADP-forming)] ligase (rxn06726), EC 6.3.4.15
   ATP + H+ + BIOT + Apo-[acetyl-CoA carboxylase] => PPi + AMP + Holo-[acetyl-CoA carboxylase]  (cytosol)

264. rxn06760, EC 3.2.1.18
   H2O + GD1a => Neu5Ac + GM1  (cytosol)

265. D-Galactosyl-N-acetyl-D-galactosaminyl-(N-acetylneuraminyl)-D- (rxn06751), EC 3.2.1.23
   H2O + GM1 => Galactose + GM2  (cytosol)

266. rxn06752, EC 3.2.1.18
   H2O + GM2 => Neu5Ac + GA2  (cytosol)

267. Formate acetyltransferase-glycine (rxn06768), EC 1.97.1.4
   S-Adenosyl-L-methionine + Dihydroflavodoxin + [Formate C-acetyltransferase]-glycine <=> L-Methionine + 5'-Deoxyadenosine + Flavodoxin semiquinone + [Formate C-acetyltransferase]-glycin-2-yl radical  (cytosol)

268. L-methionine:thioredoxin-disulfide S-oxidoreductase (rxn07437), EC 1.8.4.11, 1.8.4.13
   H2O + L-Methionine + trdox <=> trdrd + L-Methionine (S)-S-oxide  (cytosol)

269. cysteine synthase (Thiosulfate) (rxn05733), EC 4.2.99.8, 2.5.1.47, 2.5.1.49
   H2S2O3 + O-Acetyl-L-serine + trdrd => Acetate + Sulfite + L-Cysteine + trdox  (cytosol)

270. peptide-L-methionine:thioredoxin-disulfide S-oxidoreductase (rxn06595), EC 1.8.4.11
   H2O + trdox + Peptide-L-methionine <=> trdrd + Peptide-L-methionine (S)-S-oxide  (cytosol)

271. 2'-Deoxyribonucleoside diphosphate:oxidized-thioredoxin (rxn06641), EC 1.17.4.1
   trdrd + Ribonucleoside diphosphate => H2O + 2'-Deoxyribonucleoside diphosphate + trdox  (cytosol)

272. L-methionine:thioredoxin-disulfide S-oxidoreductase [L-methionine (rxn07439), EC 1.8.4.14
   H2O + L-Methionine + trdox <=> trdrd + L-Methionine (R)-S-oxide  (cytosol)

273. 2'-Deoxyribonucleoside triphosphate:oxydized-thioredoxin (rxn06648), EC 1.17.4.2
   Ribonucleoside triphosphate + trdrd => H2O + 2'-Deoxyribonucleoside triphosphate + trdox  (cytosol)

274. Cyanoglycoside glucohydrolase (rxn06823), EC 3.2.1.21
   H2O + Cyanoglycoside => D-Glucose + Cyanohydrin  (cytosol)

275. rxn06889, EC 1.1.1.1
   cis-3-Chloro-2-propene-1-ol => 2 H+ + cis-3-Chloroallyl aldehyde  (cytosol)

276. Formyl-L-methionyl peptide amidohydrolase (rxn06947), EC 3.5.1.88
   H2O + Formyl-L-methionyl peptide <=> Formate + H+ + Methionyl peptide  (cytosol)

277. rubredoxin:superoxide oxidoreductase (rxn06958), EC 1.15.1.2
   2 H+ + O2- + Reduced rubredoxin <=> H2O2 + Oxidized rubredoxin  (cytosol)

278. rxn07056, EC 3.5.1.1, 3.5.1.2, 3.5.1.3, 3.5.1.4, 3.5.1.5, 3.5.1.6, 3.5.1.12, 3.5.1.19, 3.5.1.20, 3.5.1.29, 3.5.1.30, 3.5.1.35, 3.5.1.38, 3.5.1.42, 3.5.1.43, 3.5.1.44
   H2O + Amide => NH3 + Carboxylic acid  (cytosol)

279. rxn07059, EC 3.5.3.5, 3.5.3.6, 3.5.3.9, 3.5.3.12, 3.5.3.13
   NH3 + Amide => H2O + H+ + Amidines  (cytosol)

280. NADH:quinone oxidoreductase (rxn07251), EC 1.6.5.2
   NADH + H+ + Chinone => NAD + Quinol  (cytosol)

281. rxn07846, EC 4.6.1.-
   2 GTP <=> 2 PPi + cdiGMP  (cytosol)

282. 3-oxoacyl-[acyl-carrier-protein] reductase (n-C12:1) (rxn07987), EC 1.1.1.100
   NADPH + H+ + 3-oxo-cis-dodec-5-enoyl-[acyl-carrier protein] => NADP + (R)-3-hydroxy-cis-dodec-5-enoyl-[acyl-carrier protein]  (cytosol)

283. 3-oxoacyl-[acyl-carrier-protein] reductase (n-C14:1) (rxn07989), EC 1.1.1.100
   NADPH + H+ + 3-oxo-cis-myristol-7-eoyl-[acyl-carrier protein] => NADP + (R)-3-hydroxy-cis-myristol-7-eoyl-[acyl-carrier protein]  (cytosol)

284. 3-oxoacyl-[acyl-carrier-protein] reductase (n-C16:1) (rxn07991), EC 1.1.1.100
   NADPH + H+ + 3-oxo-cis-palm-9-eoyl-[acyl-carrier protein] => NADP + (R)-3-hydroxy-cis-palm-9-eoyl-[acyl-carrier protein]  (cytosol)

285. 3-oxoacyl-[acyl-carrier-protein] reductase (n-C18:0) (rxn07992), EC 1.1.1.100
   NADPH + H+ + 3-Oxooctadecanoyl-[acyl-carrier protein] => NADP + R-3-Hydroxyoctadecanoyl-acyl-carrierprotein-  (cytosol)

286. 3-oxoacyl-[acyl-carrier-protein] reductase (n-C18:1) (rxn07993), EC 1.1.1.100
   NADPH + H+ + 3-oxo-cis-vacc-11-enoyl-[acyl-carrier protein] => NADP + (R)-3-hydroxy-cis-vacc-11-enoyl-[acyl-carrier protein]  (cytosol)

287. 3-oxoacyl-[acyl-carrier-protein] reductase (n-C4:0) (rxn07994), EC 1.1.1.100
   NADPH + H+ + Acetoacetyl-ACP => NADP + (R)-3-Hydroxyacyl-[acyl-carrier protein]  (cytosol)

288. diacylglycerol kinase (n-C12:0) (rxn08294), EC 2.7.1.107
   ATP + 1,2-Diacyl-sn-glycerol didodecanoyl => ADP + 1,2-didodecanoyl-sn-glycerol 3-phosphate  (cytosol)

289. diacylglycerol kinase (n-C14:0) (rxn08295), EC 2.7.1.107
   ATP + 1,2-Diacyl-sn-glycerol ditetradecanoyl => ADP + 1,2-ditetradecanoyl-sn-glycerol 3-phosphate  (cytosol)